Organism: Actinidia chinensis
Source: MapMan bin assignment (PLAZA 5.0)

Component (10):
Actinidia28001, Actinidia36018, Actinidia29641, Actinidia39349, Actinidia16246, Actinidia00899, Actinidia02443, Actinidia38608, Actinidia02713, Actinidia17541

Component (3):
Actinidia05481, Actinidia14557, Actinidia02010

MapMan bin: Cytoskeleton organisation > microtubular network > alpha-beta-Tubulin heterodimer
Identifier: 20.1.1
Parent bin: Cytoskeleton organisation > microtubular network
Child terms with annotated genes: Cytoskeleton organisation > microtubular network > alpha-beta-Tubulin heterodimer > component alpha-Tubulin (10); Cytoskeleton organisation > microtubular network > alpha-beta-Tubulin heterodimer > component beta-Tubulin (3)
